L-histidine degradation into L-glutamate in Sorangium cellulosum So ce56

Class: Amino-acid degradation. Proteins placed by automatic annotation (unreviewed entries).

Sub-pathway: N-formimidoyl-L-glutamate from L-histidine
Step 2 of 3: urocanate hydratase (EC 4.2.1.49). Genes: hutU (sce8010, A9FH40)
  4-imidazolone-5-propanoate = trans-urocanate + H2O [RHEA:13101]
